Folate biosynthesis - Parabacteroides merdae
KEGG pathway pmer00790
Organism: Parabacteroides merdae (Prokaryotes > Bacteria > Bacteroidota > Parabacteroides)
Genes are placed on KEGG's reference pathway by orthology. The organism may not use every step.
Class: Metabolism > Metabolism of cofactors and vitamins

## Tetrahydrofolate biosynthesis, GTP => THF (module M00126, complete in this genome)
(1) GTP => Formamidopyrimidine nucleoside triphosphate. GTP + H2O <=> Formamidopyrimidine nucleoside triphosphate (R00428, EC 3.5.4.16). Catalysed by GTP cyclohydrolase IA: folE (INE87_02294).
(2) Formamidopyrimidine nucleoside triphosphate => 2,5-Diaminopyrimidine nucleoside triphosphate. Formamidopyrimidine nucleoside triphosphate + H2O <=> 2,5-Diaminopyrimidine nucleoside triphosphate + Formate (R05046, EC 3.5.4.16). Catalysed by GTP cyclohydrolase IA: folE.
(3) 2,5-Diaminopyrimidine nucleoside triphosphate <=> 2,5-Diamino-6-(5'-triphosphoryl-3',4'-trihydroxy-2'-oxopentyl)-amino-4-oxopyrimidine (R05048, EC 3.5.4.16). Catalysed by GTP cyclohydrolase IA: folE.
(4) 2,5-Diamino-6-(5'-triphosphoryl-3',4'-trihydroxy-2'-oxopentyl)-amino-4-oxopyrimidine => 7,8-Dihydroneopterin 3'-triphosphate. 7,8-Dihydroneopterin 3'-triphosphate + H2O <=> 2,5-Diamino-6-(5'-triphosphoryl-3',4'-trihydroxy-2'-oxopentyl)-amino-4-oxopyrimidine (R04639, EC 3.5.4.16). Catalysed by GTP cyclohydrolase IA: folE.
(5) 7,8-Dihydroneopterin 3'-triphosphate => Dihydroneopterin phosphate. Reaction R04638. No gene is listed for this step.
(6) Dihydroneopterin phosphate => 7,8-Dihydroneopterin. Reaction R04621. No gene is listed for this step.
- Alternative to steps 5-6: 7,8-Dihydroneopterin 3'-triphosphate => 7,8-Dihydroneopterin. 7,8-Dihydroneopterin 3'-triphosphate + 3 H2O <=> 7,8-Dihydroneopterin + 3 Orthophosphate (R04620, EC 3.1.3.1). Catalysed by alkaline phosphatase: INE87_00383.
(7) 7,8-Dihydroneopterin => 6-(Hydroxymethyl)-7,8-dihydropterin. 7,8-Dihydroneopterin <=> Glycolaldehyde + 6-(Hydroxymethyl)-7,8-dihydropterin (R03504, EC 4.1.2.25). Catalysed by 7,8-dihydroneopterin aldolase/epimerase/oxygenase: folB (INE87_01893).
(8) 6-(Hydroxymethyl)-7,8-dihydropterin => 6-Hydroxymethyl-7,8-dihydropterin diphosphate. ATP + 6-(Hydroxymethyl)-7,8-dihydropterin <=> AMP + 6-Hydroxymethyl-7,8-dihydropterin diphosphate (R03503, EC 2.7.6.3). Catalysed by 2-amino-4-hydroxy-6-hydroxymethyldihydropteridine diphosphokinase: sulD_1 (INE87_00050), sulD_2 (INE87_03150).
(9) From the product of step 7: 6-(Hydroxymethyl)-7,8-dihydropterin => Dihydropteroate. 6-(Hydroxymethyl)-7,8-dihydropterin + 4-Aminobenzoate <=> Dihydropteroate + H2O (R03066, EC 2.5.1.15). Catalysed by dihydropteroate synthase: folP (INE87_02916).
(10) From the product of step 8: 6-Hydroxymethyl-7,8-dihydropterin diphosphate => Dihydropteroate. 6-Hydroxymethyl-7,8-dihydropterin diphosphate + 4-Aminobenzoate <=> Diphosphate + Dihydropteroate (R03067, EC 2.5.1.15). Catalysed by dihydropteroate synthase: folP.
(11) Dihydropteroate => Dihydrofolate. ATP + Dihydropteroate + L-Glutamate <=> ADP + Orthophosphate + Dihydrofolate (R02237, EC 6.3.2.12, 6.3.2.17). Catalysed by dihydrofolate synthase / folylpolyglutamate synthase: folC (INE87_00525).
(12) Dihydrofolate <=> Tetrahydrofolate. Tetrahydrofolate + NAD+ <=> Dihydrofolate + NADH + H+ (R00936, EC 1.5.1.3). Catalysed by dihydrofolate reductase: INE87_01967. Alternatively: Tetrahydrofolate + NADP+ <=> Dihydrofolate + NADPH + H+ (R00939, EC 1.5.1.3). Catalysed by dihydrofolate reductase: INE87_01967.

## PreQ1 biosynthesis, GTP => 7-Aminomethyl-7-deazaguanine (module M00988, complete in this genome)
(1) GTP => Formamidopyrimidine nucleoside triphosphate. Reaction R00428 (folE), as in step 1 of module M00126.
(2) Formamidopyrimidine nucleoside triphosphate => 2,5-Diaminopyrimidine nucleoside triphosphate. Reaction R05046 (folE), as in step 2 of module M00126.
(3) 2,5-Diaminopyrimidine nucleoside triphosphate => 2,5-Diamino-6-(5'-triphosphoryl-3',4'-trihydroxy-2'-oxopentyl)-amino-4-oxopyrimidine. Reaction R05048 (folE), as in step 3 of module M00126.
(4) 2,5-Diamino-6-(5'-triphosphoryl-3',4'-trihydroxy-2'-oxopentyl)-amino-4-oxopyrimidine => 7,8-Dihydroneopterin 3'-triphosphate. Reaction R04639 (folE), as in step 4 of module M00126.
(5) 7,8-Dihydroneopterin 3'-triphosphate => 6-Carboxy-5,6,7,8-tetrahydropterin. 7,8-Dihydroneopterin 3'-triphosphate + H2O <=> 6-Carboxy-5,6,7,8-tetrahydropterin + Acetaldehyde + Triphosphate (R09959, EC 4.1.2.50). Catalysed by 6-pyruvoyltetrahydropterin/6-carboxytetrahydropterin synthase: queD (INE87_00200).
(6) 6-Carboxy-5,6,7,8-tetrahydropterin => 7-Carboxy-7-carbaguanine. 6-Carboxy-5,6,7,8-tetrahydropterin <=> 7-Carboxy-7-carbaguanine + Ammonia (R10002, EC 4.3.99.3). Catalysed by 7-carboxy-7-deazaguanine synthase: queE (INE87_00199).
(7) 7-Carboxy-7-carbaguanine => 7-Cyano-7-carbaguanine. 2 ATP + Ammonia + 7-Carboxy-7-carbaguanine <=> 2 AMP + 2 Diphosphate + 7-Cyano-7-carbaguanine (R09978, EC 6.3.4.20). Catalysed by 7-cyano-7-deazaguanine synthase: INE87_03738.
(8) 7-Cyano-7-carbaguanine => 7-Aminomethyl-7-carbaguanine. 7-Aminomethyl-7-carbaguanine + 2 NADP+ <=> 7-Cyano-7-carbaguanine + 2 NADPH + 2 H+ (R07605, EC 1.7.1.13). Catalysed by 7-cyano-7-deazaguanine reductase: queF (INE87_03737).

## Further reactions
- GTP => 2,5-Diamino-6-(5-phospho-D-ribosylamino)pyrimidin-4(3H)-one. GTP + 4 H2O <=> Formate + 2,5-Diamino-6-(5-phospho-D-ribosylamino)pyrimidin-4(3H)-one + 2 Orthophosphate (R00425, EC 3.5.4.25). Catalysed by 3,4-dihydroxy 2-butanone 4-phosphate synthase / GTP cyclohydrolase II: ribBA (INE87_02166).
- 7,8-Dihydroneopterin 3'-triphosphate => 6-Pyruvoyltetrahydropterin. 7,8-Dihydroneopterin 3'-triphosphate <=> 6-Pyruvoyltetrahydropterin + Triphosphate (R04286, EC 4.2.3.12). Catalysed by 6-pyruvoyltetrahydropterin/6-carboxytetrahydropterin synthase: queD.
- GTP => (8S)-3',8-Cyclo-7,8-dihydroguanosine 5'-triphosphate. GTP + S-Adenosyl-L-methionine + Reduced acceptor <=> (8S)-3',8-Cyclo-7,8-dihydroguanosine 5'-triphosphate + 5'-Deoxyadenosine + L-Methionine + Acceptor (R09394, EC 4.1.99.22). Catalysed by GTP 3',8-cyclase: INE87_00059.
- 7,8-Dihydroneopterin => 7,8-Dihydroxanthopterin. 7,8-Dihydroneopterin + Oxygen <=> 7,8-Dihydroxanthopterin + Formate + Glycolaldehyde (R11037, EC 1.13.11.81). Catalysed by 7,8-dihydroneopterin aldolase/epimerase/oxygenase: folB.
- 7,8-Dihydroneopterin <=> 7,8-Dihydromonapterin (R11073, EC 5.1.99.8). Catalysed by 7,8-dihydroneopterin aldolase/epimerase/oxygenase: folB.
- 4-(beta-D-Ribofuranosyl)aniline 5'-phosphate + 6-Hydroxymethyl-7,8-dihydropterin diphosphate => N-[(7,8-Dihydropterin-6-yl)methyl]-4-(beta-D-ribofuranosyl)aniline 5'-phosphate. 6-Hydroxymethyl-7,8-dihydropterin diphosphate + 4-(beta-D-Ribofuranosyl)aniline 5'-phosphate <=> N-[(7,8-Dihydropterin-6-yl)methyl]-4-(beta-D-ribofuranosyl)aniline 5'-phosphate + Diphosphate (R10339, EC 2.5.1.105). Catalysed by 7,8-dihydropterin-6-yl-methyl-4-(beta-D-ribofuranosyl)aminobenzene 5'-phosphate synthase: INE87_00185.
- Dihydrofolate <=> Folate. Dihydrofolate + NAD+ <=> Folate + NADH + H+ (R02235, EC 1.5.1.3). Catalysed by dihydrofolate reductase: INE87_01967.
- Folate => Tetrahydrofolate. Tetrahydrofolate + 2 NAD+ <=> Folate + 2 NADH + 2 H+ (R00937, EC 1.5.1.3). Catalysed by dihydrofolate reductase: INE87_01967.
- Tetrahydrofolate <=> THF-L-glutamate. ATP + Tetrahydrofolate + L-Glutamate <=> ADP + Orthophosphate + THF-L-glutamate (R00942, EC 6.3.2.17). Catalysed by dihydrofolate synthase / folylpolyglutamate synthase: folC.
- Folate => Tetrahydrofolate. Tetrahydrofolate + 2 NADP+ <=> Folate + 2 NADPH + 2 H+ (R00940, EC 1.5.1.3). Catalysed by dihydrofolate reductase: INE87_01967.
- Dihydrofolate <=> Folate. Dihydrofolate + NADP+ <=> Folate + NADPH + H+ (R02236, EC 1.5.1.3). Catalysed by dihydrofolate reductase: INE87_01967.
- 7,8-Dihydrobiopterin => Tetrahydrobiopterin. Tetrahydrobiopterin + NADP+ <=> 7,8-Dihydrobiopterin + NADPH + H+ (R11765, EC 1.5.1.3). Catalysed by dihydrofolate reductase: INE87_01967.
- Chorismate => 4-Amino-4-deoxychorismate. Chorismate + L-Glutamine <=> 4-Amino-4-deoxychorismate + L-Glutamate (R01716, EC 2.6.1.85). Catalysed by para-aminobenzoate synthetase component I: pabB (INE87_00339).
- 4-Amino-4-deoxychorismate => 4-Aminobenzoate. 4-Amino-4-deoxychorismate <=> 4-Aminobenzoate + Pyruvate (R05553, EC 4.1.3.38). Catalysed by 4-amino-4-deoxychorismate lyase: INE87_00340.
- THF-polyglutamate <=> THF-polyglutamate. ATP + THF-polyglutamate(n) + L-Glutamate <=> ADP + Orthophosphate + THF-polyglutamate(n+1) (R04241, EC 6.3.2.17). Catalysed by dihydrofolate synthase / folylpolyglutamate synthase: folC.

## Modules complete in this genome
- Tetrahydrofolate biosynthesis, GTP => THF (M00126)
- PreQ1 biosynthesis, GTP => 7-Aminomethyl-7-deazaguanine (M00988)
